MapMan bin: Chromatin organisation > nucleosome remodeling > SWR1 chromatin remodeling complex > ATPase component PIE1
Species: Amborella trichopoda
Database: MapMan bin assignment (PLAZA 5.0)
Identifier: 12.4.4.1
Parent bin: Chromatin organisation > nucleosome remodeling > SWR1 chromatin remodeling complex

Genes assigned to this bin (1):
- ATR1152G044
